Methionine Metabolism in Rickettsia typhi str Wilmington
Subsystem of EMBL GEMs Rickettsia typhi str Wilmington, a genome-scale metabolic model of Rickettsia typhi str Wilmington. It holds 5 reactions and 1 gene.
The model file names no subsystems; reactions are grouped by the subsystem or pathway that their identifiers have in BiGG, VMH, KEGG or MetaCyc, so a group may be only a fragment of its pathway.

reaction | equation | compartment | EC | gene rule | PMID
Adenosylhomocysteinase | S-Adenosyl-L-homocysteine + H2O <=> Adenosine + L-Homocysteine | cytosol | 3.3.1.1 | - | -
METS | 5-Methyltetrahydrofolate + L-Homocysteine => L-Methionine + 5,6,7,8-Tetrahydrofolate | cytosol | 2.1.1.13 | - | -
Methionine adenosyltransferase | ATP + H2O + L-Methionine => S-Adenosyl-L-methionine + Phosphate + Diphosphate | cytosol | 2.5.1.6 | WP_011191195.1 | -
Methionine oxidation (spontaneous) | Hydrogen peroxide + L-Methionine => H2O + L-Methionine Sulfoxide | cytosol | - | none (spontaneous) | -
L-methionine-S-oxide reductase | L-Methionine Sulfoxide + Reduced thioredoxin => H2O + L-Methionine + Oxidized thioredoxin | cytosol | 1.8.4.14 | - | -